# Amino acid metabolism > degradation > branched-chain amino acid

Organism: Arabidopsis thaliana
Source: MapMan bin assignment (Mercator4 X4, Ensembl Plants 39)

Amino acid metabolism > degradation > branched-chain amino acid > BCAT branched-chain aminotransferase (7):
ATBCAT-5, BCAT4, AT1G50110, BCAT3, BCAT-1, BCAT-2, BCAT7

Amino acid metabolism > degradation > branched-chain amino acid > branched-chain alpha-keto acid dehydrogenase complex (6):
AT1G21400, AT5G09300, BCE2, DIN4, mtLPD1, mtLPD2

Amino acid metabolism > degradation > branched-chain amino acid > enoyl-CoA hydratase (3):
AT2G30650, AT2G30660, CHY1

Amino acid metabolism > degradation > branched-chain amino acid > leucine (1):
AT2G26800

Amino acid metabolism > degradation > branched-chain amino acid > valine (5):
- AT2G30660 (ATP-dependent caseinolytic (Clp) protease/crotonase family protein)
- ALDH6B2 (aldehyde dehydrogenase 6B2)
- AT2G30650 (ATP-dependent caseinolytic (Clp) protease/crotonase family protein)
- AT4G20930 (6-phosphogluconate dehydrogenase family protein)
- CHY1 (beta-hydroxyisobutyryl-CoA hydrolase 1)

Amino acid metabolism > degradation > branched-chain amino acid > isoleucine (1):
- AT4G20930 (6-phosphogluconate dehydrogenase family protein)

Amino acid metabolism > degradation > branched-chain amino acid > acyl-CoA dehydrogenase oxidation (2):
ETFBETA ETFQO

Identifier: 4.2.7
Parent bin: Amino acid metabolism > degradation
Child terms with annotated genes: Amino acid metabolism > degradation > branched-chain amino acid > BCAT branched-chain aminotransferase (7); Amino acid metabolism > degradation > branched-chain amino acid > branched-chain alpha-keto acid dehydrogenase complex (6); Amino acid metabolism > degradation > branched-chain amino acid > enoyl-CoA hydratase (3); Amino acid metabolism > degradation > branched-chain amino acid > leucine (1); Amino acid metabolism > degradation > branched-chain amino acid > valine (5); Amino acid metabolism > degradation > branched-chain amino acid > isoleucine (1); Amino acid metabolism > degradation > branched-chain amino acid > acyl-CoA dehydrogenase oxidation (2)
